AGORA2 Natranaerovirga pectinivora DSM 24629: Lysine metabolism
Organism: Natranaerovirga pectinivora DSM 24629
6 reactions and 7 genes.
Reactions are grouped by the subsystem they have in other AGORA2 strains.

1. diaminopimelate epimerase, EC 5.1.1.7
   LL-2,6-Diaminoheptanedioate ⇌ meso-2,6-Diaminoheptanedioate  (cytoplasm)
   Genes: Natranaerovirga_pectinivora_DSM_24629__.RAST.CDS.1879
   MetaNetX MNXR1432

2. diaminopimelate decarboxylase, EC 4.1.1.20
   meso-2,6-Diaminoheptanedioate + H+ → CO2 + L-lysine  (cytoplasm)
   Genes: Natranaerovirga_pectinivora_DSM_24629__.RAST.CDS.2047
   MetaNetX MNXR1430

3. Lysine 2,3-aminomutase (EC 5.4.3.2)
   L-lysine ⇌ (3S)-3,6-Diaminohexanoate  (cytoplasm)
   Genes: Natranaerovirga_pectinivora_DSM_24629__.RAST.CDS.2295 or Natranaerovirga_pectinivora_DSM_24629__.RAST.CDS.2328
   MetaNetX MNXR3345

4. lysine decarboxylase, EC 4.1.1.18
   H+ + L-lysine → 1,5-Diaminopentane + CO2  (cytoplasm)
   Genes: Natranaerovirga_pectinivora_DSM_24629__.RAST.CDS.2841 or Natranaerovirga_pectinivora_DSM_24629__.RAST.CDS.6
   MetaNetX MNXR3346

5. homocitrate synthase, EC 2.3.3.14
   Acetyl-CoA + 2-Oxoglutarate + H2O → CoA + H+ + Homocitrate  (cytoplasm)
   Genes: Natranaerovirga_pectinivora_DSM_24629__.RAST.CDS.1004
   MetaNetX MNXR2925

6. L-2-Amino-6-oxopimelate conversion to 2,3,4,5-Tetrahydrodipicolinate (spontaneous)
   L-2-Amino-6-oxopimelate → H2O + H+ + 2,3,4,5-Tetrahydrodipicolinate  (cytoplasm)
   MetaNetX MNXR15641

Genes: Natranaerovirga_pectinivora_DSM_24629__.RAST.CDS.2047, Natranaerovirga_pectinivora_DSM_24629__.RAST.CDS.1879, Natranaerovirga_pectinivora_DSM_24629__.RAST.CDS.1004, Natranaerovirga_pectinivora_DSM_24629__.RAST.CDS.2295, Natranaerovirga_pectinivora_DSM_24629__.RAST.CDS.2328, Natranaerovirga_pectinivora_DSM_24629__.RAST.CDS.2841, Natranaerovirga_pectinivora_DSM_24629__.RAST.CDS.6